Organism: Gordonia jinghuaiqii. Proteins placed by automatic annotation (unreviewed entries).

Sub-pathway: NH(3) and pyruvate from L-alanine
Step 1 of 1: alanine dehydrogenase (EC 1.4.1.1). Genes: ald (H1R19_10430, A0A7D7LZ97)
  L-alanine + NAD(+) + H2O = pyruvate + NH4(+) + NADH + H(+) [RHEA:18405]

Pathway: L-alanine degradation via dehydrogenase pathway (amino-acid degradation) in Gordonia jinghuaiqii.
